Lysine degradation - Nanchangia anserum
KEGG pathway wik00310
Organism: Nanchangia anserum (Prokaryotes > Bacteria > Actinomycetota > Nanchangia)
Projected from a reference pathway through KEGG orthologs, so not all of it need apply to this organism.
Class: Metabolism > Amino acid metabolism

Reactions
  5-Oxopentanoate <=> Glutarate. 5-Oxopentanoate + NAD+ + H2O <=> Glutarate + NADH + H+ (R02401, EC 1.2.1.20). Catalysed by succinate-semialdehyde dehydrogenase / glutarate-semialdehyde dehydrogenase: H8R18_00370, H8R18_06645, H8R18_06685.
  Enzyme N6-(dihydrolipoyl)lysine => Enzyme N6-(lipoyl)lysine. Enzyme N6-(dihydrolipoyl)lysine + NAD+ <=> Enzyme N6-(lipoyl)lysine + NADH + H+ (R07618, EC 1.8.1.4). Catalysed by dihydrolipoyl dehydrogenase: lpdA (H8R18_03700).
